A KEGG organism pathway
Organism: Fictibacillus tiangongensis JL2B1089
Projected from a reference pathway through KEGG orthologs, so not all of it need apply to this organism.
Only part of this genome's gene assignments is listed here.

[Reactions]
N-Acetyl-alpha-D-glucosamine 1-phosphate => UDP-N-acetyl-alpha-D-glucosamine. UTP + N-Acetyl-alpha-D-glucosamine 1-phosphate <=> Diphosphate + UDP-N-acetyl-alpha-D-glucosamine (R00416, EC 2.7.7.23). Catalysed by bifunctional UDP-N-acetylglucosamine pyrophosphorylase / glucosamine-1-phosphate N-acetyltransferase: glmU (ACNJYY_00290).

Name of this pathway: O-Antigen nucleotide sugar biosynthesis - Fictibacillus tiangongensis JL2B1089
KEGG pathway ftgc00541
Class: Metabolism > Glycan biosynthesis and metabolism
